DNA damage response > homologous recombination repair (HR) > BRCC DNA-damage response complex
Oryza sativa ssp. japonica, MapMan bin assignment (PLAZA 5.0)

Identifier: 14.3.2
Parent bin: DNA damage response > homologous recombination repair (HR)
Child terms with annotated genes: DNA damage response > homologous recombination repair (HR) > BRCC DNA-damage response complex > component BRCA2 (1); DNA damage response > homologous recombination repair (HR) > BRCC DNA-damage response complex > component BRCC36 (1); DNA damage response > homologous recombination repair (HR) > BRCC DNA-damage response complex > component BRCC45 (1); DNA damage response > homologous recombination repair (HR) > BRCC DNA-damage response complex > component RAD51 (2); DNA damage response > homologous recombination repair (HR) > BRCC DNA-damage response complex > component NBA1 (1)

DNA damage response > homologous recombination repair (HR) > BRCC DNA-damage response complex > component BRCA2 (1):
- LOC4324417 (protein BREAST CANCER SUSCEPTIBILITY 2 homolog B)

DNA damage response > homologous recombination repair (HR) > BRCC DNA-damage response complex > component BRCC36 (1):
- LOC4339481 (uncharacterized LOC4339481)

DNA damage response > homologous recombination repair (HR) > BRCC DNA-damage response complex > component BRCC45 (1):
- LOC4342073 (uncharacterized LOC4342073)

DNA damage response > homologous recombination repair (HR) > BRCC DNA-damage response complex > component RAD51 (2):
LOC4352257 LOC4350923

DNA damage response > homologous recombination repair (HR) > BRCC DNA-damage response complex > component NBA1 (1):
- LOC4340143 (uncharacterized LOC4340143)
